# External stimuli response > temperature > cold response > cold sensor (COLD1)

Organism: Miscanthus sinensis
Source: MapMan bin assignment (PLAZA 5.0)

Genes assigned to this bin (2):
- Misin12G222300
- Misin11G174800

Identifier: 26.4.3.1
Parent bin: External stimuli response > temperature > cold response
